# Taurine and hypotaurine metabolism - Amycolatopsis rhizosphaerihabitans
KEGG pathway arhi00430
Organism: Amycolatopsis rhizosphaerihabitans (Prokaryotes > Bacteria > Actinomycetota > Amycolatopsis)
The steps and any description are KEGG's general ones. This genome's genes are matched to them by orthology.
Only part of this genome's gene assignments is listed here.
Class: Metabolism > Metabolism of other amino acids

## Reactions
  Sulfoacetaldehyde => Acetyl phosphate + Sulfite. Sulfoacetaldehyde + Orthophosphate <=> Acetyl phosphate + Sulfite (R05651, EC 2.3.3.15). Catalysed by sulfoacetaldehyde acetyltransferase: xsc (AB5I40_05650).
  Taurine => 5-L-Glutamyl-taurine. (5-L-Glutamyl)-peptide + Taurine <=> Peptide + 5-L-Glutamyl-taurine (R01687, EC 2.3.2.2). Catalysed by gamma-glutamyltranspeptidase / glutathione hydrolase: ggt (AB5I40_13065).
